L-proline biosynthesis in Pomatorhinus ruficollis

Class: Amino-acid biosynthesis. Proteins placed by automatic annotation (unreviewed entries).

Sub-pathway: L-glutamate 5-semialdehyde from L-glutamate
Step 2 of 2: glutamate-5-semialdehyde dehydrogenase (EC 1.2.1.41); glutamate 5-kinase (EC 2.7.2.11). Genes: Aldh18a1 (PORRUF_R10398, A0A7L4J1J9)
  L-glutamate 5-semialdehyde + phosphate + NADP(+) = L-glutamyl 5-phosphate + NADPH + H(+) [RHEA:19541]
  L-glutamate + ATP = L-glutamyl 5-phosphate + ADP [RHEA:14877]

Sub-pathway: L-glutamate 5-semialdehyde from L-ornithine
Step 1 of 1: ornithine aminotransferase (EC 2.6.1.13). Genes: Oat (PORRUF_R05469, A0A7L4J8L9)
  a 2-oxocarboxylate + L-ornithine = L-glutamate 5-semialdehyde + an L-alpha-amino acid [RHEA:13877]
  L-ornithine + 2-oxoglutarate = L-glutamate 5-semialdehyde + L-glutamate [RHEA:25160]

Sub-pathway: L-proline from L-glutamate 5-semialdehyde
Step 1 of 1: pyrroline-5-carboxylate reductase (EC 1.5.1.2). Genes: Pycr2 (PORRUF_R08777, A0A7L4J5M4), Pycr3 (PORRUF_R02512, A0A7L4JE11)
  L-proline + NADP(+) = (S)-1-pyrroline-5-carboxylate + NADPH + 2 H(+) [RHEA:14109]
  L-proline + NAD(+) = (S)-1-pyrroline-5-carboxylate + NADH + 2 H(+) [RHEA:14105]
